Nicotinate and nicotinamide metabolism - Nostoc piscinale
KEGG pathway npz00760
Organism: Nostoc piscinale (Prokaryotes > Bacteria > Cyanobacteriota > Nostoc)
Projected from a reference pathway through KEGG orthologs, so not all of it need apply to this organism.
Only part of this genome's gene assignments is listed here.
Class: Metabolism > Metabolism of cofactors and vitamins

## Reactions
Nicotinate D-ribonucleotide => Nicotinate D-ribonucleoside. Nicotinate D-ribonucleotide + H2O <=> Nicotinate D-ribonucleoside + Orthophosphate (R03346, EC 3.1.3.5). Catalysed by 5'/3'-nucleotidase: ACX27_14335, ACX27_23700.
NAD+ => NADP+. ATP + NAD+ <=> ADP + NADP+ (R00104, EC 2.7.1.23). Catalysed by NAD+ kinase: ppnK (ACX27_03645), ppnK (ACX27_19030).
Nicotinamide D-ribonucleotide => Nicotinamide-beta-riboside. Nicotinamide D-ribonucleotide + H2O <=> Nicotinamide-beta-riboside + Orthophosphate (R02323, EC 3.1.3.5). Catalysed by 5'/3'-nucleotidase: ACX27_14335, ACX27_23700.
